EMBL GEMs Aureimonas phyllosphaerae L9 753 KACC 16231 DSM 25026: Histidine metabolism
Organism: Aureimonas phyllosphaerae L9 753 KACC 16231 DSM 25026
12 reactions and 14 genes.
The model file names no subsystems; reactions are grouped by the subsystem or pathway that their identifiers have in BiGG, VMH, KEGG or MetaCyc, so a group may be only a fragment of its pathway.

1. Allantoate amidinohydrolase  reversible, EC 3.5.3.4
   Allantoate + H2O ⇌ (-)-Ureidoglycolate + Urea  (cytosol)

2. N-Formyl-L-glutamate amidohydrolase, EC 3.5.1.68
   H2O + N-Formyl-L-glutamate → Formate + L-Glutamate + 2 H+  (cytosol)
   Genes: WP_090962026.1

3. Histidinol-phosphate transaminase, EC 2.6.1.9
   L-Glutamate + 3-(Imidazol-4-yl)-2-oxopropyl phosphate → 2-Oxoglutarate + L-Histidinol phosphate  (cytosol)
   Genes: WP_090958166.1

4. Histidinol-phosphatase, EC 3.1.3.15
   H2O + L-Histidinol phosphate → L-Histidinol + Phosphate  (cytosol)
   Genes: WP_090961770.1

5. Histidinol dehydrogenase, EC 1.1.1.23
   H2O + L-Histidinol + 2 NAD+ → 3 H+ + L-Histidine + 2 NADH  (cytosol)
   Genes: WP_090958704.1 or WP_090963096.1 or WP_090963921.1

6. Phosphoribosylpyrophosphate synthetase, EC 2.7.6.1
   ATP + Alpha-D-Ribose 5-phosphate ⇌ AMP + H+ + 5-Phospho-alpha-D-ribose 1-diphosphate  (cytosol)
   Genes: WP_090961036.1

7. ATP phosphoribosyltransferase, EC 2.4.2.17
   ATP + 5-Phospho-alpha-D-ribose 1-diphosphate → Diphosphate + 1-(5-Phosphoribosyl)-ATP  (cytosol)
   Genes: WP_090962466.1

8. Phosphoribosyl-ATP pyrophosphatase, EC 3.6.1.31
   H2O + 1-(5-Phosphoribosyl)-ATP → H+ + Diphosphate + 1-(5-Phosphoribosyl)-AMP  (cytosol)
   Genes: WP_055886038.1

9. Phosphoribosyl-AMP cyclohydrolase, EC 3.5.4.19
   H2O + 1-(5-Phosphoribosyl)-AMP → 1-(5-Phosphoribosyl)-5-[(5-phosphoribosylamino)methylideneamino]imidazole-4-carboxamide  (cytosol)
   Genes: WP_055886038.1 or WP_090965985.1

10. 1-(5-phosphoribosyl)-5-[(5-phosphoribosylamino)methylideneamino)imidazole-4-carboxamide isomerase, EC 5.3.1.16
   1-(5-Phosphoribosyl)-5-[(5-phosphoribosylamino)methylideneamino]imidazole-4-carboxamide ⇌ 5-[(5-phospho-1-deoxyribulos-1-ylamino)methylideneamino]-1-(5-phosphoribosyl)imidazole-4-carboxamide  (cytosol)
   Genes: WP_090965057.1

11. Imidazole-glycerol-3-phosphate synthase, EC 4.1.3.-
   L-Glutamine + 5-[(5-phospho-1-deoxyribulos-1-ylamino)methylideneamino]-1-(5-phosphoribosyl)imidazole-4-carboxamide → 5-Amino-1-(5-Phospho-D-ribosyl)imidazole-4-carboxamide + D-erythro-1-(Imidazol-4-yl)glycerol 3-phosphate + L-Glutamate + H+  (cytosol)
   Genes: WP_090965056.1 and WP_090965061.1

12. Imidazoleglycerol-phosphate dehydratase, EC 4.2.1.19
   D-erythro-1-(Imidazol-4-yl)glycerol 3-phosphate → H2O + 3-(Imidazol-4-yl)-2-oxopropyl phosphate  (cytosol)
   Genes: WP_090965052.1

Genes: WP_090962466.1, WP_090958704.1, WP_090963096.1, WP_090963921.1, WP_090961770.1, WP_090958166.1, WP_090965056.1, WP_090965061.1, WP_090965052.1, WP_090962026.1, WP_055886038.1, WP_090965985.1, WP_090965057.1, WP_090961036.1